Glycolysis in Methanococcus aeolicus Nankai-3

Class: Carbohydrate degradation. Proteins placed by automatic annotation (unreviewed entries).

Sub-pathway: D-glyceraldehyde 3-phosphate and glycerone phosphate from D-glucose
Step 2 of 4: glucose-6-phosphate isomerase (EC 5.3.1.9). Genes: pgi (Maeo_0006, A6USX7)
  alpha-D-glucose 6-phosphate = beta-D-fructose 6-phosphate [RHEA:11816]

Sub-pathway: D-glyceraldehyde 3-phosphate from glycerone phosphate
Step 1 of 1: triose-phosphate isomerase (EC 5.3.1.1). Genes: tpiA (Maeo_0315, A6UTT1)
  D-glyceraldehyde 3-phosphate = dihydroxyacetone phosphate [RHEA:18585]

Sub-pathway: pyruvate from D-glyceraldehyde 3-phosphate
Step 2 of 5: phosphoglycerate kinase (EC 2.7.2.3). Genes: pgk (Maeo_0495, A6UUA9)
  (2R)-3-phosphoglycerate + ATP = (2R)-3-phospho-glyceroyl phosphate + ADP [RHEA:14801]
Step 5 of 5: pyruvate kinase (EC 2.7.1.40). Genes: Maeo_0544 (A6UUF7)
  pyruvate + ATP = phosphoenolpyruvate + ADP + H(+) [RHEA:18157]

Not placed at a step:
Member: ADP-specific phosphofructokinase (EC 2.7.1.146). Genes: pfkC (Maeo_0005, A6USX6)
  beta-D-fructose 6-phosphate + ADP = beta-D-fructose 1,6-bisphosphate + AMP + H(+) [RHEA:20105]
